# Phosphonate and phosphinate metabolism - Desulfitobacterium hafniense DCB-2
KEGG pathway dhd00440
Organism: Desulfitobacterium hafniense DCB-2 (Prokaryotes > Bacteria > Clostridia > Desulfitobacterium)
Genes are placed on KEGG's reference pathway by orthology. The organism may not use every step.
Class: Metabolism > Metabolism of other amino acids

Natural products containing carbon-phosphorous bonds, so-called C-P compounds, are derivatives of phosphonate and phosphinate with substitution of alkyl group for hydrogen of phosphorus-hydrogen bonds. C-P compounds have been found in many organisms, but only protists and bacteria, mostly Actinobacteria, have biosynthetic capacity. A common reaction in the biosynthetic pathway is C-P bond forming reaction from phosphoenolpyruvate (PEP) to phosphonopyruvate (PnPy) catalyzed by PEP phosphomutase. 2-Aminoethylphosphonate (AEP) is the most abundant C-P compound in the natural world. AEP derivatives include phosphonoprotein, phosphonoglycan, and phosphonolipid. Other known C-P compounds are bioactive substances used in medicine (antibiotics) and agriculture (herbicide) such as fosfomycin, FR-33289, rhizocticin, and bialaphos.

## Reactions
  alpha-D-Ribose 1,2-cyclic phosphate 5-phosphate => D-Ribose 1,5-bisphosphate. alpha-D-Ribose 1,2-cyclic phosphate 5-phosphate + H2O <=> D-Ribose 1,5-bisphosphate (R10205, EC 3.1.4.55). Catalysed by phosphoribosyl 1,2-cyclic phosphate phosphodiesterase: Dhaf_1876.
  2-Aminoethylphosphonate => 2-Acetamidoethylphosphonate. Acetyl-CoA + 2-Aminoethylphosphonate <=> 2-Acetamidoethylphosphonate + CoA (R11479, EC 2.3.1.280). Catalysed by (aminoalkyl)phosphonate N-acetyltransferase / [protein]-L-lysine N-acetyltransferase: Dhaf_2682.
